Glycosaminoglycan biosynthesis - chondroitin sulfate / dermatan sulfate - Syngnathoides biaculeatus (alligator pipefish)
KEGG pathway sbia00532
Organism: Syngnathoides biaculeatus (alligator pipefish) (Eukaryotes > Animals > Fishes > other Teleostei)
Genes are placed on KEGG's reference pathway by orthology. The organism may not use every step.
Class: Metabolism > Glycan biosynthesis and metabolism

Glycosaminoglycans (GAGs) are linear polysaccharide chains consisting of repeating disaccharide units and form proteglycans by covalently attaching to their core proteins. Chondroitin sulfate (CS) is a glycosaminoglycan with the disaccharide unit of beta-D-galactosamine (GalNAc) and beta-D-glucuronic acid (GlcA), and often modified with ester-linked sulfate at certain positions. Dermatan sulfate (DS) is a modified form of CS, in which a portion of D-glucuronate residues is epimerized to L-iduronates (IdoA). CS and DS are linked to serine residues in core proteins via a linkage tetrasaccharide formed by the transfer of xylose and three more residues. The assembly process of CS is initiated by transferring GalNAc residue to the linkage tetrasaccharide. The polymerization is catalyzed by bifunctional enzymes (chondroitin synthases) possessing both beta 1,3 glucuronosyltransferase and beta 1,4 N-acetylgalactosaminyltransferase activities. Chondroitin polymerization also requires the action of the chondroitin polymerizing factor. There are various O-sulfation patterns in CS and DS, where 4-O sulfation and 6-O sulfation of GalNAc and 2-O-sulfation of the uronic acids (GlcA / IdoA) are mainly found.

Glycosaminoglycan biosynthesis, linkage tetrasaccharide (module M00057, complete in this genome):
Step 1: [Protein]-L-serine => (Xyl)1 (Ser)1. UDP-D-xylose + [Protein]-L-serine <=> UDP + G00154 (R05925, EC 2.4.2.26). Catalysed by protein xylosyltransferase: xylt2 (133514869), xylt1 (133506480), 133514410.
Step 2: (Xyl)1 (Ser)1 => (Gal)1 (Xyl)1 (Ser)1. UDP-D-galactose + G00154 <=> UDP + G00155 (R05926, EC 2.4.1.133). Catalysed by xylosylprotein 4-beta-galactosyltransferase: b4galt7 (133509216).
Step 3: (Gal)1 (Xyl)1 (Ser)1 => (Gal)2 (Xyl)1 (Ser)1. UDP-D-galactose + G00155 <=> UDP + G00156 (R05927, EC 2.4.1.134). Catalysed by galactosylxylosylprotein 3-beta-galactosyltransferase: b3galt6 (133507190).
Step 4: (Gal)2 (Xyl)1 (Ser)1 => (Gal)2 (GlcA)1 (Xyl)1 (Ser)1. UDP-D-glucuronate + G00156 <=> UDP + G00157 (R05928, EC 2.4.1.135). Catalysed by galactosylgalactosylxylosylprotein 3-beta-glucuronosyltransferase 3: b3gat3 (133494421).

Glycosaminoglycan biosynthesis, chondroitin sulfate backbone (module M00058, complete in this genome):
Step 1: (Gal)2 (GlcA)1 (Xyl)1 (Ser)1 => (Gal)2 (GalNAc)1 (GlcA)1 (Xyl)1 (Ser)1. UDP-N-acetyl-D-galactosamine + G00157 <=> UDP + G00158 (R05929, EC 2.4.1.174). Catalysed by chondroitin sulfate N-acetylgalactosaminyltransferase 1/2: csgalnact1a (133490665), csgalnact2 (133509821).
Step 2: (Gal)2 (GalNAc)1 (GlcA)1 (Xyl)1 (Ser)1 => (Gal)2 (GalNAc)1 (GlcA)2 (Xyl)1 (Ser)1. UDP-D-glucuronate + G00158 <=> UDP + G00159 (R05931, EC 2.4.1.226). Catalysed by chondroitin polymerizing factor: chpfa (133512559); chondroitin polymerizing factor 2: chpf2 (133492467); chondroitin sulfate synthase: chsy1 (133497513), 133490990.
Step 3: (Gal)2 (GalNAc)1 (GlcA)2 (Xyl)1 (Ser)1 => (Gal)2 (GalNAc)2 (GlcA)2 (Xyl)1 (Ser)1. UDP-N-acetyl-D-galactosamine + G00159 <=> UDP + G00160 (R05932, EC 2.4.1.175). Catalysed by chondroitin polymerizing factor: chpfa; chondroitin sulfate synthase: chsy1, 133490990.

Further reactions:
- Chondroitin <=> Dermatan (R04104, EC 5.1.3.19). Catalysed by chondroitin-glucuronate 5-epimerase: dse (133496478), 133492987.

Other genes on the map:
- 133490888: carbohydrate sulfotransferase 11-like isoform X1 [K01017; EC 2.8.2.5]
- chst11 (133493159): carbohydrate sulfotransferase 11 isoform X1 [K01017; EC 2.8.2.5]
- 133507129: carbohydrate sulfotransferase 11-like [K01017; EC 2.8.2.5]
- chst12a (133514799): carbohydrate sulfotransferase 12 isoform X1 [K04742; EC 2.8.2.5]
- 133505828: carbohydrate sulfotransferase 12-like isoform X1 [K04742; EC 2.8.2.5]
- 133496012: carbohydrate sulfotransferase 3-like [K01020; EC 2.8.2.17]
- chst3a (133509390): carbohydrate sulfotransferase 3a [K01020; EC 2.8.2.17]
- chst7 (133503132): carbohydrate sulfotransferase 7 [K04743; EC 2.8.2.17]
- 133509898: carbohydrate sulfotransferase 15-like [K08106; EC 2.8.2.33]
- 133495565: carbohydrate sulfotransferase 15-like [K08106; EC 2.8.2.33]
- usta (133496753): uronyl 2-sulfotransferase a isoform X1 [K03193; EC 2.8.2.-]
- chst14 (133503160): carbohydrate sulfotransferase 14 [K08105; EC 2.8.2.35]

Compounds on the reference map, across all species:
3'-Phosphoadenylyl sulfate; Adenosine 3',5'-bisphosphate; Chondroitin; Dermatan; [Protein]-L-serine; (Xyl)1 (Ser)1; (Gal)1 (Xyl)1 (Ser)1; (Gal)2 (Xyl)1 (Ser)1; (Gal)2 (GlcA)1 (Xyl)1 (Ser)1; (Gal)2 (GalNAc)1 (GlcA)1 (Xyl)1 (Ser)1; (Gal)2 (GalNAc)1 (GlcA)2 (Xyl)1 (Ser)1; (Gal)2 (GalNAc)2 (GlcA)2 (Xyl)1 (Ser)1

Modules complete in this genome:
- Glycosaminoglycan biosynthesis, linkage tetrasaccharide (M00057)
- Glycosaminoglycan biosynthesis, chondroitin sulfate backbone (M00058)

Related pathways:
- Glycosaminoglycan degradation
